Glycine and Serine Metabolism in Clostridium tepidum IEH 97212
Subsystem of EMBL GEMs Clostridium tepidum IEH 97212, a genome-scale metabolic model of Clostridium tepidum IEH 97212. It holds 5 reactions and 8 genes.
The model file names no subsystems; reactions are grouped by the subsystem or pathway that their identifiers have in BiGG, VMH, KEGG or MetaCyc, so a group may be only a fragment of its pathway.

1. Phosphoglycerate dehydrogenase (PGCD), EC 1.1.1.95
   3-Phospho-D-glycerate + Nicotinamide adenine dinucleotide => 3-Phosphohydroxypyruvate + H+ + Nicotinamide adenine dinucleotide - reduced  (cytosol)
   Genes: WP_078024806.1

2. Phosphoserine transaminase (PSERT), EC 2.6.1.52
   3-Phosphohydroxypyruvate + L-Glutamate => 2-Oxoglutarate + O-Phospho-L-serine  (cytosol)
   Genes: WP_078024807.1

3. Phosphoserine phosphatase (L-serine) (PSP_L), EC 3.1.3.3
   H2O + O-Phospho-L-serine => Phosphate + L-Serine  (cytosol)
   Genes: WP_078022633.1 or WP_078024838.1

4. Glycine hydroxymethyltransferase, reversible (GHMT2r), EC 2.1.2.1
   L-Serine + 5,6,7,8-Tetrahydrofolate <=> Glycine + H2O + 5,10-Methylenetetrahydrofolate  (cytosol)
   Genes: WP_078054397.1

5. L-serine deaminase (SERD_L), EC 4.3.1.19
   L-Serine => Ammonium + Pyruvate  (cytosol)
   Genes: WP_078025200.1 or (WP_078025055.1 and WP_078025056.1)